Organism: Vanilla planifolia
Source: MapMan bin assignment (PLAZA 5.0)

Receptor protein (3):
HPP92_013402, HPP92_026589, HPP92_013387

Modulator (6):
HPP92_010475, HPP92_019006, HPP92_017394, HPP92_023741, HPP92_023069, HPP92_013472

Transducer (1):
HPP92_002554

MapMan bin: Phytohormone action > strigolactone > perception and signal transduction
Identifier: 11.9.2
Parent bin: Phytohormone action > strigolactone
Child terms with annotated genes: Phytohormone action > strigolactone > perception and signal transduction > receptor protein (D14) (3); Phytohormone action > strigolactone > perception and signal transduction > signal modulator (SMXL) (6); Phytohormone action > strigolactone > perception and signal transduction > signal transducer (KUF1) (1)
